EMBL GEMs Pseudoruegeria sabulilitoris GJMS 35: PHAs Metabolism
Organism: Pseudoruegeria sabulilitoris GJMS 35
14 reactions and 1 gene.
The model file names no subsystems; reactions are grouped by the subsystem or pathway that their identifiers have in BiGG, VMH, KEGG or MetaCyc, so a group may be only a fragment of its pathway.

- CoA + C10:0-Medium-chain length Polyhydroxyalkanoate. => (R)-Hydroxydecanoyl-CoA + Medium-chain length Polyhydroxyalkanoate growing. in the cytosol. DPHAPC100, no gene assigned.
- (R)-Hydroxydecanoyl-CoA + Medium-chain length Polyhydroxyalkanoate growing. => CoA + C10:0-Medium-chain length Polyhydroxyalkanoate. in the cytosol. PHAPC100, encoded by WP_068308892.1.
- (R)-3-Hydroxydodecanoyl-CoA + Medium-chain length Polyhydroxyalkanoate growing. => CoA + C12:0-Medium-chain length Polyhydroxyalkanoate. in the cytosol. PHAPC120, encoded by WP_068308892.1.
- CoA + C12:0-Medium-chain length Polyhydroxyalkanoate. => (R)-3-Hydroxydodecanoyl-CoA + Medium-chain length Polyhydroxyalkanoate growing. in the cytosol. DPHAPC120, no gene assigned.
- (R)-Hydroxydodecanoyl-5-en-CoA + Medium-chain length Polyhydroxyalkanoate growing. => CoA + C12:1-Medium-chain length Polyhydroxyalkanoate. in the cytosol. PHAPC121, encoded by WP_068308892.1.
- CoA + C12:1-Medium-chain length Polyhydroxyalkanoate. => (R)-Hydroxydodecanoyl-5-en-CoA + Medium-chain length Polyhydroxyalkanoate growing. in the cytosol. DPHAPC121, no gene assigned.
- (R)-3-hydroxytetradecanoyl-coa + Medium-chain length Polyhydroxyalkanoate growing. => CoA + C14:0-Medium-chain length Polyhydroxyalkanoate. in the cytosol. PHAPC140, encoded by WP_068308892.1.
- CoA + C14:0-Medium-chain length Polyhydroxyalkanoate. => (R)-3-hydroxytetradecanoyl-coa + Medium-chain length Polyhydroxyalkanoate growing. in the cytosol. DPHAPC140, no gene assigned.
- (R)-3-hydroxy-cis-myristol-7-eoyl-CoA + Medium-chain length Polyhydroxyalkanoate growing. => CoA + C14:1-Medium-chain length Polyhydroxyalkanoate. in the cytosol. PHAPC141, encoded by WP_068308892.1.
- CoA + C14:1-Medium-chain length Polyhydroxyalkanoate. => (R)-3-hydroxy-cis-myristol-7-eoyl-CoA + Medium-chain length Polyhydroxyalkanoate growing. in the cytosol. DPHAPC141, no gene assigned.
- (R)-Hydroxyhexanoyl-CoA + Medium-chain length Polyhydroxyalkanoate growing. => CoA + C6:0-Medium-chain length Polyhydroxyalkanoate in the cytosol. PHAPC60, encoded by WP_068308892.1.
- CoA + C6:0-Medium-chain length Polyhydroxyalkanoate => (R)-Hydroxyhexanoyl-CoA + Medium-chain length Polyhydroxyalkanoate growing. in the cytosol. DPHAPC60, no gene assigned.
- (R)-Hydroxyoctanoyl-CoA + Medium-chain length Polyhydroxyalkanoate growing. => CoA + C8:0-Medium-chain length Polyhydroxyalkanoate. in the cytosol. PHAPC80, encoded by WP_068308892.1.
- CoA + C8:0-Medium-chain length Polyhydroxyalkanoate. => (R)-Hydroxyoctanoyl-CoA + Medium-chain length Polyhydroxyalkanoate growing. in the cytosol. DPHAPC80, no gene assigned.